A KEGG organism pathway
Organism: Paramisgurnus dabryanus (large-scale loach) (Eukaryotes > Animals > Fishes > Cypriniformes)
The steps and any description are KEGG's general ones. This genome's genes are matched to them by orthology.

Interactions and regulation (reference wiring, genes placed by orthology):
* Key: -> activation, -| inhibition, => induced expression, =| repressed expression, --- binding, -+- dissociation, ..> indirect effect, -/- lost interaction, ... state change.
* hgs --- tsg101b/tsg101a
* ppiaa --- tnpo3
* tnpo3 --- cpsf6
* cpsf6 --- tnpo3
* tnpo3 --- ppiaa
* ran --- xpo1b/xpo1a
* aff4 --- cdk9; ccnt2b/ccnt2a/ccnt1; ell2/ell/135773511 [ELL]; mllt1a/mllt3/mllt1b
* cdk9 phosphorylates nelfa group (nelfa, nelfb, nelfcd, nelfe) and supt4h1/supt5h

Genes:
* furinb (135781194): furin [K01349; EC 3.4.21.75]
* furina (135783488): furin [K01349; EC 3.4.21.75]
* cdk9 (135721551): (RefSeq) cyclin-dependent kinase 9 [K02211; EC 2.7.11.22, 2.7.11.23]
* ppiaa (135729692): (RefSeq) peptidyl-prolyl cis-trans isomerase A [K03767; EC 5.2.1.8]
* 135728128: C-C chemokine receptor type 5-like [K04180]
* 135728131: C-C chemokine receptor type 5-like [K04180]
* 135728282: C-C chemokine receptor type 5-like isoform X1 [K04180]
* 135728286: C-C chemokine receptor type 5-like [K04180]
* 135728308: C-C chemokine receptor type 5-like [K04180]
* 135728309: C-C chemokine receptor type 5-like [K04180]
* 135728310: C-C chemokine receptor type 5-like [K04180]
* cxcr4a (135717875): (RefSeq) C-X-C chemokine receptor type 4a [K04189]
* cxcr4b (135782477): (RefSeq) C-X-C chemokine receptor type 4b [K04189]
* ep300a (135720361): E1A/CREB-binding protein [K04498; EC 2.3.1.48]
* crebbpb (135734211): E1A/CREB-binding protein [K04498; EC 2.3.1.48]
* crebbpa (135741015): E1A/CREB-binding protein [K04498; EC 2.3.1.48]
* ep300b (135768595): E1A/CREB-binding protein [K04498; EC 2.3.1.48]
* kat2a (135770107): (RefSeq) histone acetyltransferase KAT2A [K06062; EC 2.3.1.48]
* kat2b (135778583): (RefSeq) histone acetyltransferase KAT2B [K06062; EC 2.3.1.48]
* ran (135748299): (RefSeq) GTP-binding nuclear protein Ran [K07936]
* pin1 (135750691): (RefSeq) peptidyl-prolyl cis-trans isomerase NIMA-interacting 1 [K09578; EC 5.2.1.8]
* map1sa (135765433): (RefSeq) microtubule-associated protein 1S isoform X1 [K10429]
* map1sb (135767350): (RefSeq) microtubule-associated protein 1S [K10429]
* map1aa (135778681): (RefSeq) microtubule-associated protein 1A isoform X1 [K10429]
* map1ab (135781393): (RefSeq) uncharacterized protein map1ab [K10429]
* map1b (135782968): (RefSeq) microtubule-associated protein 1B [K10429]
* smarcb1b (135721711): (RefSeq) SWI/SNF-related matrix-associated actin-dependent regulator of chromatin subfamily B member 1b isoform X1 [K11648]
* smarcb1a (135729522): (RefSeq) SWI/SNF-related matrix-associated actin-dependent regulator of chromatin subfamily B member 1-A isoform X1 [K11648]
* ranbp2 (135782661): E3 SUMO-protein ligase RanBP2 [K12172; EC 2.3.2.-]
* hgs (135744766): hepatocyte growth factor-regulated tyrosine kinase substrate [K12182]
* tsg101b (135778708): (RefSeq) tumor susceptibility gene 101 protein [K12183]
* tsg101a (135781641): (RefSeq) tumor susceptibility 101a [K12183]
* chmp4bb (135729683): (RefSeq) charged multivesicular body protein 4c [K12194]
* chmp4ba (135770025): (RefSeq) charged multivesicular body protein 4b [K12194]
* chmp6b (135744490): (RefSeq) charged multivesicular body protein 6 [K12195]
* 135727568: vacuolar protein-sorting-associated protein 4 [K12196]
* vps4b (135749695): vacuolar protein-sorting-associated protein 4 [K12196]
* vps4a (135780919): vacuolar protein-sorting-associated protein 4 [K12196]
* pdcd6ip (135780590): (RefSeq) programmed cell death 6-interacting protein isoform X3 [K12200]
* xpo1b (135727240): exportin-1 [K14290]
* xpo1a (135785711): exportin-1 [K14290]
* 135779756: nuclear pore complex protein Nup153-like isoform X1 [K14296]
* cpsf6 (135758762): cleavage and polyadenylation specificity factor subunit 6 isoform X1 [K14398]
* 135733350: interferon-induced GTP-binding protein Mx-like isoform X1 [K14754]
* 135733354: interferon-induced GTP-binding protein Mx-like [K14754]
* supt4h1 (135732795): (RefSeq) transcription elongation factor SPT4 [K15171]
* supt5h (135771181): (RefSeq) transcription elongation factor SPT5 [K15172]
* nelfa (135730794): (RefSeq) negative elongation factor A [K15179]
* nelfb (135732295): (RefSeq) negative elongation factor B [K15180]
* nelfcd (135770028): (RefSeq) negative elongation factor C/D [K15181]
* nelfe (135783514): (RefSeq) negative elongation factor E [K15182]
* ell2 (135721642): (RefSeq) RNA polymerase II elongation factor ELL2 isoform X1 [K15183]
* ell (135729065): (RefSeq) RNA polymerase II elongation factor ELL [K15183]
* 135773511: RNA polymerase II elongation factor ELL2 [K15183]
* aff4 (135776701): (RefSeq) AF4/FMR2 family member 4 isoform X1 [K15185]
* mllt1a (135729261): (RefSeq) protein ENL isoform X1 [K15187]
* mllt3 (135764771): (RefSeq) protein AF-9 isoform X1 [K15187]
* mllt1b (135766736): (RefSeq) MLLT1 super elongation complex subunit b isoform X1 [K15187]
* ccnt2b (135725640): (RefSeq) cyclin-T2b [K15188]
* ccnt2a (135733173): (RefSeq) cyclin-T2a isoform X1 [K15188]
* ccnt1 (135775277): (RefSeq) cyclin-T1 isoform X2 [K15188]
* tnpo3 (135779138): transportin-3 [K15436]
* samhd1a (135772865): deoxynucleoside triphosphate triphosphohydrolase SAMHD1 [K22544; EC 3.1.5.-]
* 135775872: deoxynucleoside triphosphate triphosphohydrolase SAMHD1-like [K22544; EC 3.1.5.-]
* 135734294: PC4 and SFRS1-interacting protein [K25057]
* serinc5 (135774415): serine incorporator 5 [K25655]
* mdfic (135746986): MyoD family inhibitor domain-containing protein [K27688]

This pathway is Viral life cycle - HIV-1 - Paramisgurnus dabryanus (large-scale loach).
KEGG pathway pdab03250
Class: Genetic Information Processing > Information processing in viruses
